Clusters of the STRING functional association network
Organism: Mesocricetus auratus
Each line gives the genes, then the name.

Arhgef38, Rit1, Prex2, Lztr1, Gna13, Fgd3, Dmpk, Arhgef16, Rhoc, ENSMAUP00000010793, Arhgef11, Plekhg4, Akap13, Arhgef12, Arhgef2, Arhgef1, ENSMAUP00000015227, Arhgef11-2, Fgd1, Plekhg1, 4930544G11Rik, Tiam2, Arhgef33, Arhgef18, Rhof, ENSMAUP00000020869, Cgn, ENSMAUP00000022544, Arhgef26, Arhgef19, Rit2, Kalrn, Arhgef28, Prex1, Cgnl1, Cdc42bpb -> Mixed, incl. NRAGE signals death through JNK, and Myotonic dystrophy protein kinase, coiled coil
Arhgef38, Rit1, Prex2, Lztr1, Gna13, Dmpk, Arhgef16, Rhoc, Arhgef11, Akap13, Arhgef12, Arhgef2, Arhgef1, ENSMAUP00000015227, Arhgef11-2, 4930544G11Rik, Tiam2, Arhgef33, Arhgef18, Rhof, ENSMAUP00000020869, Cgn, ENSMAUP00000022544, Arhgef19, Rit2, Kalrn, Arhgef28, Prex1, Cgnl1, Cdc42bpb -> NRAGE signals death through JNK, and Myotonic dystrophy protein kinase, coiled coil
Fam20b, Qsox1, Wdr95, Wdr49, Serpini2 -> Mixed, incl. Sulfhydryl oxidase, and FAM20, C-terminal
Nosip, Rcn1, Vit, Prxl2c, Atoh8, Gprin1, Prss23, Vgll3, Nucb1, Olfml1, Nucb2, Prrg2, Rcn3, Fkbp10, Efemp2, Mrgprf, Prxl2a, Prss35, Prrx2, Calu, Lpo -> Mostly uncharacterized, incl. Peroxiredoxin-like 2A/B/C, and EF hand
Rcn1, Atoh8, Prss23, Vgll3, Olfml1, Fkbp10, Efemp2, Mrgprf, Prss35, Prrx2 -> Mixed, incl. Paired mesoderm homeobox protein 1/2, and Regulation of aortic smooth muscle cell differentiation
Vgll3, Fkbp10, Efemp2, Mrgprf, Prrx2 -> Mixed, incl. Paired mesoderm homeobox protein 1/2, and Regulation of aortic smooth muscle cell differentiation
Rit1, Lztr1, Gna13, Dmpk, Rhoc, Arhgef11, Akap13, Arhgef12, Arhgef2, Arhgef1, Arhgef11-2, 4930544G11Rik, Tiam2, Arhgef33, Arhgef18, Rhof, ENSMAUP00000020869, Cgn, ENSMAUP00000022544, Arhgef19, Rit2, Kalrn, Arhgef28, Cgnl1, Cdc42bpb -> ARHGEF1-like, PH domain, and G alpha (12/13) signalling events
Prxl2c, Gprin1, Nucb1, Nucb2, Prxl2a, Calu, Lpo -> Mixed, incl. Peroxiredoxin-like 2A/B/C, and EF-hand domain pair
Gna13, Dmpk, Rhoc, Arhgef11, Akap13, Arhgef12, Arhgef2, Arhgef1, Arhgef11-2, 4930544G11Rik, Arhgef18, Rhof, ENSMAUP00000020869, Cgn, ENSMAUP00000022544, Kalrn, Arhgef28, Cgnl1, Cdc42bpb -> Mixed, incl. ARHGEF1-like, PH domain, and Myotonic dystrophy protein kinase, coiled coil
Prag1, Stkld1, Rcn2, Scaper, Sbk2, Peak1, Fam124b -> Mixed, incl. FAM124 family, and Antral ovarian follicle growth
Gna13, Dmpk, Rhoc, Arhgef11, Akap13, Arhgef12, Arhgef1, Arhgef11-2, 4930544G11Rik, Rhof, Kalrn, Arhgef28, Cdc42bpb -> Mixed, incl. ARHGEF1-like, PH domain, and Myotonic dystrophy protein kinase, coiled coil
Dcaf12l1, Prss30, Tmem160, Rfesd, Srl, Prr32, Mb, Cygb, Rhbg, Ngb, Letmd1, Lcn3, Prss32, Lmbr1l, Grina, Papln, Lmbr1, Mctp1, Stac3, Adgb, Pgap6, Fam210b, Scrn3 -> Mixed, incl. Intracellular oxygen transport, and Lipocalin-interacting membrane receptor
Prss30, Tmem160, Rfesd, Srl, Mb, Cygb, Rhbg, Ngb, Grina, Papln, Stac3, Adgb, Pgap6, Scrn3 -> Mixed, incl. Intracellular oxygen transport, and Peptidase family C69
Tmem160, Mb, Cygb, Ngb, Papln, Adgb -> Intracellular oxygen transport, and Globin/Protoglobin
Gna13, Rhoc, Arhgef11, Akap13, Arhgef1, Arhgef11-2 -> Mixed, incl. Rho guanine nucleotide exchange factor 11, RGS domain, and G-protein alpha subunit, group 12/13
Letmd1, Lcn3, Lmbr1l, Lmbr1, Fam210b -> Lipocalin-interacting membrane receptor, and Protein FAM210A/B-like
Dlk2, Nkain2, Ctxn3, Nkain1, Ccdc192, Erfe, Tmem169, Lurap1l, Slc10a4, Cdh20, C1qtnf3, Panx3 -> Mixed, incl. Na,K-Atpase Interacting protein, and Innexin
Ctxn3, Ccdc192, Lurap1l, Cdh20, C1qtnf3, Panx3 -> Mixed, incl. Innexin, and Leucine rich adaptor protein 1
Dlk2, Nkain2, Nkain1, Tmem169, Slc10a4 -> Na,K-Atpase Interacting protein, and Serotonergic synapse
Trim15, CUNH4orf19, Xkr5, BC030867, Lrrc66, Fam210a, Zbtb40, ENSMAUP00000010809, Tmem158, Bend4, Tusc1, Ccdc90b, Nipal3, Fam131c -> Mostly uncharacterized, incl. Protein FAM210A/B-like, and Coiled-coil domain-containing protein 89-like
Trim15, CUNH4orf19, Xkr5, Lrrc66, ENSMAUP00000010809, Bend4, Ccdc90b -> Mixed, incl. Negative regulation of intracellular transport of viral material, and [acetyl-CoA carboxylase] kinase activity
BC030867, Fam210a, Zbtb40, Nipal3, Fam131c -> Mixed, incl. Protein FAM210A/B-like, and Protein FAM131
Samsn1, Cdk10, Ccnl2, Ccnl1, Prss36, Def8, Dbndd1, LOC110342694, LOC101824511, Sfswap, Znf276, Vps9d1, Sap30bp -> Mixed, incl. Suppressor of white apricot, and Cyclin/Cyclin-like subunit Ssn8
Cdk10, Ccnl2, Ccnl1, LOC110342694, Sap30bp -> Cyclin/Cyclin-like subunit Ssn8, and Modulation by host of symbiont transcription
Samsn1, Prss36, Def8, Dbndd1, Znf276, Vps9d1 -> Mixed, incl. Lymphocyte signaling adaptor protein, and Dysbindin
Tpte, Mtmr9, Plcd4, Pikfyve, Mtmr3, Fam102b, Mtmr1, Pten, Inpp4b, Mtmr4, Dipk2a, Mtm1, Plcl2, Mast2, LOC101825986, Sacm1l, Acbd3, Plcd1, Pik3c2a, Mtmr7, Synj1, Inpp5f, Plch2, Pip5k1b, Pip4p1, Inpp4a, Ocrl, Pip4k2a, Pip4k2b, Pip5k1c, Mtmr2, Pip4p2, Pik3c2g, Pi4k2b, Mtmr6, Vac14, Pi4kb, ENSMAUP00000020812, Mtmr14, Pi4k2a, Pip4k2c, Armh3, Tns1, Mtmr12, Fig4, Pik3c2b, Synj2 -> Phosphatidylinositol phosphate phosphatase activity, and Phosphatidylinositol phosphate kinase activity
Tpte, Mtmr9, Plcd4, Pikfyve, Mtmr3, Fam102b, Mtmr1, Pten, Inpp4b, Mtmr4, Dipk2a, Mtm1, Plcl2, Mast2, LOC101825986, Sacm1l, Plcd1, Pik3c2a, Mtmr7, Synj1, Inpp5f, Plch2, Pip5k1b, Inpp4a, Ocrl, Pip4k2a, Pip4k2b, Pip5k1c, Mtmr2, Pik3c2g, Pi4k2b, Mtmr6, Vac14, ENSMAUP00000020812, Mtmr14, Pi4k2a, Pip4k2c, Tns1, Mtmr12, Fig4, Pik3c2b, Synj2 -> Phosphatidylinositol phosphate phosphatase activity, and Phosphatidylinositol phosphate kinase activity
Tpte, Plcd4, Fam102b, Pten, Plcl2, Mast2, Sacm1l, Plcd1, Synj1, Inpp5f, Plch2, Pip5k1b, Ocrl, Pip4k2a, Pip4k2b, Pip5k1c, Pi4k2b, Pi4k2a, Pip4k2c, Tns1, Synj2 -> Mixed, incl. 1-phosphatidylinositol-4-phosphate 5-kinase activity, and SAC domain
Tpte, Plcd4, Fam102b, Plcl2, Sacm1l, Plcd1, Synj1, Plch2, Pip5k1b, Ocrl, Pip4k2a, Pip4k2b, Pi4k2b, Pi4k2a, Pip4k2c, Synj2 -> Mixed, incl. 1-phosphatidylinositol-4-phosphate 5-kinase activity, and SAC domain
Plcd4, Sacm1l, Plcd1, Synj1, Plch2, Pip5k1b, Ocrl, Pip4k2a, Pip4k2b, Pip4k2c, Synj2 -> Phosphatidylinositol-4-phosphate 5-kinase, and SAC domain
Sacm1l, Synj1, Plch2, Pip5k1b, Ocrl, Synj2 -> SAC domain, and OCRL1/INPP5B, INPP5c domain
Plcd4, Plcd1, Pip4k2a, Pip4k2b, Pip4k2c -> 1-phosphatidylinositol-5-phosphate 4-kinase activity, and Phosphoinositide-specific phospholipase C, EF-hand-like domain
Mtmr9, Pikfyve, Mtmr3, Mtmr1, Inpp4b, Mtmr4, Dipk2a, Mtm1, LOC101825986, Pik3c2a, Mtmr7, Inpp4a, Mtmr2, Pik3c2g, Mtmr6, Vac14, Mtmr12, Fig4, Pik3c2b -> phosphatidylinositol-3,5-bisphosphate phosphatase activity, and Synthesis of PIPs at the early endosome membrane
Mtmr3, Mtmr1, Inpp4b, Mtm1, Pik3c2a, Mtmr7, Inpp4a, Mtmr2, Pik3c2g, Mtmr12, Pik3c2b -> Myotubularin family, and Inositol 3,4-bisphosphate 4-phosphatase
Mtmr1, Pik3c2a, Inpp4a, Pik3c2g, Pik3c2b -> 1-phosphatidylinositol-4-phosphate 3-kinase activity, and Inositol 3,4-bisphosphate 4-phosphatase
Ippk, Ppip5k1, Inpp5a, Itpka, Inpp5k, Ip6k3, LOC101834878, Ip6k2, Itpkb, LOC101828621, Itpkc, Inpp5j, Plch1, Ipmk, Itpk1, Ip6k1 -> Inositol hexakisphosphate kinase activity, and inositol-1,3,4,5-tetrakisphosphate 5-phosphatase activity
Ippk, Inpp5a, Itpka, Inpp5k, Itpkb, LOC101828621, Itpkc, Inpp5j, Plch1, Ipmk, Itpk1 -> Inositol trisphosphate kinase activity, and inositol-1,3,4,5-tetrakisphosphate 5-phosphatase activity
Inpp5a, Itpka, Itpkb, Itpkc, Inpp5j -> inositol-1,4,5-trisphosphate 3-kinase activity, and inositol-1,3,4,5-tetrakisphosphate 5-phosphatase activity
Ppip5k1, Ip6k3, LOC101834878, Ip6k2, Ip6k1 -> Inositol hexakisphosphate 5-kinase activity
Efr3b, Fam126a, Pi4ka, Ttc7b, Ttc7, Efr3a -> Mixed, incl. Tetratricopeptide repeat protein 7, N-terminal, and Hyccin
